# Carbon fixation in photosynthetic organisms - Blautia wexlerae
KEGG pathway bwx00710
Organism: Blautia wexlerae (Prokaryotes > Bacteria > Clostridia > Blautia)
Genes are placed on KEGG's reference pathway by orthology. The organism may not use every step.
Class: Metabolism > Energy metabolism

## Reductive pentose phosphate cycle (Calvin cycle) (module M00165, partly present)
1) CO2 + D-Ribulose 1,5-bisphosphate => 3-Phospho-D-glycerate. Reaction R00024. No gene is listed for this step.
2) 3-Phospho-D-glycerate => 3-Phospho-D-glyceroyl phosphate. ATP + 3-Phospho-D-glycerate <=> ADP + 3-Phospho-D-glyceroyl phosphate (R01512, EC 2.7.2.3). Catalysed by phosphoglycerate kinase: NQ550_14140.
3) 3-Phospho-D-glyceroyl phosphate => D-Glyceraldehyde 3-phosphate. D-Glyceraldehyde 3-phosphate + Orthophosphate + NAD+ <=> 3-Phospho-D-glyceroyl phosphate + NADH + H+ (R01061, EC 1.2.1.12). Catalysed by glyceraldehyde 3-phosphate dehydrogenase (phosphorylating): gap (NQ550_14145).
4) D-Glyceraldehyde 3-phosphate <=> Glycerone phosphate (R01015, EC 5.3.1.1). Catalysed by triosephosphate isomerase (TIM): tpiA (NQ550_14135).
5) D-Glyceraldehyde 3-phosphate + Glycerone phosphate => D-Fructose 1,6-bisphosphate. D-Fructose 1,6-bisphosphate <=> Glycerone phosphate + D-Glyceraldehyde 3-phosphate (R01068, EC 4.1.2.13). Catalysed by fructose-bisphosphate aldolase, class II: fba (NQ550_04570), NQ550_21390.
6) D-Fructose 1,6-bisphosphate => D-Fructose 6-phosphate. D-Fructose 1,6-bisphosphate + H2O <=> D-Fructose 6-phosphate + Orthophosphate (R00762, EC 3.1.3.11). Catalysed by fructose-1,6-bisphosphatase III: NQ550_04935.
7) D-Fructose 6-phosphate + D-Glyceraldehyde 3-phosphate <=> D-Erythrose 4-phosphate + D-Xylulose 5-phosphate (R01067, EC 2.2.1.1). Catalysed by transketolase: NQ550_01165, NQ550_01170, NQ550_01665, NQ550_01670.
8) D-Erythrose 4-phosphate + Glycerone phosphate => Sedoheptulose 1,7-bisphosphate. Sedoheptulose 1,7-bisphosphate <=> Glycerone phosphate + D-Erythrose 4-phosphate (R01829, EC 4.1.2.13). Catalysed by fructose-bisphosphate aldolase, class II: fba, NQ550_21390.
9) From the product of step 7: D-Erythrose 4-phosphate + D-Fructose 6-phosphate => Sedoheptulose 7-phosphate + D-Glyceraldehyde 3-phosphate. Sedoheptulose 7-phosphate + D-Glyceraldehyde 3-phosphate <=> D-Erythrose 4-phosphate + D-Fructose 6-phosphate (R08575, EC 2.2.1.2). Catalysed by transaldolase: fsa (NQ550_01660).
10) From the product of step 8: Sedoheptulose 1,7-bisphosphate => Sedoheptulose 7-phosphate. Reaction R01845. No gene is listed for this step.
11) Sedoheptulose 7-phosphate + D-Glyceraldehyde 3-phosphate <=> D-Ribose 5-phosphate + D-Xylulose 5-phosphate (R01641, EC 2.2.1.1). Catalysed by transketolase: NQ550_01165, NQ550_01170, NQ550_01665, NQ550_01670.
12) D-Ribose 5-phosphate <=> D-Ribulose 5-phosphate (R01056, EC 5.3.1.6). Catalysed by ribose 5-phosphate isomerase B: rpiB (NQ550_04490).
13) From the product of step 11: D-Xylulose 5-phosphate => D-Ribulose 5-phosphate. D-Ribulose 5-phosphate <=> D-Xylulose 5-phosphate (R01529, EC 5.1.3.1). Catalysed by ribulose-phosphate 3-epimerase: rpe (NQ550_17055).
14) D-Ribulose 5-phosphate => D-Ribulose 1,5-bisphosphate. Reaction R01523. No gene is listed for this step.

## Further reactions
Pyruvate => Phosphoenolpyruvate. ATP + Pyruvate + Orthophosphate <=> AMP + Phosphoenolpyruvate + Diphosphate (R00206, EC 2.7.9.1). Catalysed by pyruvate, orthophosphate dikinase: ppdK (NQ550_11620).
Oxaloacetate => Phosphoenolpyruvate. ATP + Oxaloacetate <=> ADP + Phosphoenolpyruvate + CO2 (R00341, EC 4.1.1.49). Catalysed by phosphoenolpyruvate carboxykinase (ATP): pckA (NQ550_13925).
